One subsystem of EMBL GEMs Neptunomonas qingdaonensis CGMCC 1 10971, a genome-scale metabolic model of Neptunomonas qingdaonensis CGMCC 1 10971: 47 reactions and 59 genes.
The model file names no subsystems; reactions are grouped by the subsystem or pathway that their identifiers have in BiGG, VMH, KEGG or MetaCyc, so a group may be only a fragment of its pathway.

1. 2 Phosphoglycolate transport inout via proton symport
   H+ [extracellular space] + 2-Phosphoglycolate [extracellular space] <=> 2-Phosphoglycolate [cytosol] + H+ [cytosol]

2. 4-hydroxy-L-threonine transport
   4-Hydroxy-L-threonine [extracellular space] <=> 4-Hydroxy-L-threonine [periplasm]
   Genes: WP_090730576.1

3. L-arabinose transport via proton symport
   L-Arabinose [extracellular space] + H+ [extracellular space] <=> L-Arabinose [cytosol] + H+ [cytosol]
   Genes: WP_090729810.1

4. L aspartate reversible transport via proton symport
   L-Aspartate [extracellular space] + H+ [extracellular space] <=> L-Aspartate [cytosol] + H+ [cytosol]
   Genes: WP_090728363.1

5. Cadminum transport out via antiport
   Cadmium [cytosol] + H+ [extracellular space] + Potassium [extracellular space] => H+ [cytosol] + Potassium [cytosol] + Cadmium [extracellular space]
   Genes: WP_090723862.1

6. Citrate transport in via Ni complex
   Citrate [extracellular space] + H+ [extracellular space] + Nickel [extracellular space] => Citrate [cytosol] + H+ [cytosol] + Nickel [cytosol]

7. Cobalt (Co+2) transport via diffusion (extracellular to cytoplasm)
   Co2+ [cytosol] <=> Co2+ [extracellular space]
   Genes: WP_090726785.1

8. L cystine transport via ABC system
   ATP [cytosol] + H2O [cytosol] + L-Cystathionine [extracellular space] => ADP [cytosol] + L-Cystathionine [cytosol] + H+ [cytosol] + Phosphate [cytosol]

9. D-alanine transport via proton symport
   D-Alanine [extracellular space] + H+ [extracellular space] <=> D-Alanine [cytosol] + H+ [cytosol]
   Genes: WP_090726009.1 or WP_090726617.1 or WP_090729515.1

10. D-serine transport via proton symport
   H+ [extracellular space] + D-Serine [extracellular space] <=> H+ [cytosol] + D-Serine [cytosol]
   Genes: WP_090729515.1

11. Iron (II) transport via ABC system
   ATP [cytosol] + H2O [cytosol] + Fe2+ [extracellular space] => ADP [cytosol] + Fe2+ [cytosol] + H+ [cytosol] + Phosphate [cytosol]
   Genes: WP_090729242.1 or WP_090730316.1

12. Formate transport in via proton symport
   Formate [extracellular space] + H+ [extracellular space] => Formate [cytosol] + H+ [cytosol]
   Genes: WP_090726331.1

13. D-fructose transport via PEP:Pyr PTS
   Phosphoenolpyruvate [cytosol] + D-Fructose [extracellular space] => D-Fructose 1-phosphate [cytosol] + Pyruvate [cytosol]
   Genes: WP_090729374.1 or (WP_090729374.1 and WP_090729377.1 and WP_090730453.1)

14. D-fructose transport in via proton symport (periplasm)
   D-Fructose [periplasm] + H+ [periplasm] => D-Fructose [cytosol] + H+ [cytosol]

15. Galactitol transport via PEP:Pyr PTS
   Phosphoenolpyruvate [cytosol] + Galactitol [extracellular space] => Galactitol 1-phosphate [cytosol] + Pyruvate [cytosol]

16. D-glucuronate transport via proton symport, reversible
   D-Glucuronate [extracellular space] + H+ [extracellular space] <=> D-Glucuronate [cytosol] + H+ [cytosol]

17. L-glutamate transport via ABC system, EC 3.6.3.21
   ATP [cytosol] + H2O [cytosol] + L-Glutamate [extracellular space] => ADP [cytosol] + L-Glutamate [cytosol] + H+ [cytosol] + Phosphate [cytosol]
   Genes: WP_090727535.1 and WP_090728424.1

18. L glutamate transport via proton symport  reversible
   L-Glutamate [extracellular space] + H+ [extracellular space] <=> L-Glutamate [cytosol] + H+ [cytosol]
   Genes: WP_090728363.1

19. Na+/glutamate symport
   L-Glutamate [extracellular space] + Sodium [extracellular space] => L-Glutamate [cytosol] + Sodium [cytosol]
   Genes: WP_090728363.1

20. Glycine transport via ABC system
   ATP [cytosol] + H2O [cytosol] + Glycine [periplasm] => ADP [cytosol] + Glycine [cytosol] + H+ [cytosol] + Phosphate [cytosol]
   Genes: WP_090731089.1 and WP_090731091.1 and WP_090731092.1 and WP_090731094.1

21. Glycine betaine transport via proton symport, reversible
   Glycine betaine [extracellular space] + H+ [extracellular space] <=> Glycine betaine [cytosol] + H+ [cytosol]
   Genes: WP_090726462.1 or WP_090726483.1

22. Hexadecanoate transport via proton symport
   H+ [periplasm] + Hexadecanoate (n-C16:0) [periplasm] => H+ [cytosol] + Hexadecanoate (n-C16:0) [cytosol]
   Genes: WP_090728686.1

23. Ydroxyphenylacetate transport in via proton symporter
   H+ [extracellular space] + 4-Hydroxyphenylacetate [extracellular space] <=> H+ [cytosol] + 4-Hydroxyphenylacetate [cytosol]

24. Potassium transport via uniport (facilitated diffusion)
   Potassium [extracellular space] => Potassium [cytosol]
   Genes: WP_090726250.1

25. L lysine transport out via proton antiport reversible
   L-Lysine [cytosol] + H+ [extracellular space] => H+ [cytosol] + L-Lysine [extracellular space]
   Genes: WP_090730737.1

26. MAN6P transport inout via proton symport
   H+ [extracellular space] + D-Mannose 6-phosphate [extracellular space] <=> H+ [cytosol] + D-Mannose 6-phosphate [cytosol]

27. Magnesium transport in/out via permease (no H+)
   Magnesium [extracellular space] => Magnesium [cytosol]
   Genes: WP_090726785.1 or WP_090727080.1 or WP_090729378.1

28. NADH: quinone oxidoreductas, NQR-type
   4 H+ [cytosol] + Sodium [cytosol] + NADH [cytosol] + Ubiquinone-8 [cytosol] => NAD+ [cytosol] + Ubiquinol-8 [cytosol] + 3 H+ [periplasm] + Sodium [periplasm]
   Genes: WP_090727991.1 and WP_090727993.1 and WP_090727995.1 and WP_090727997.1 and WP_090728001.1 and WP_090728004.1

29. Ammonia ireversible transport (periplasm)
   H+ [periplasm] + Ammonium [periplasm] => H+ [cytosol] + Ammonium [cytosol]
   Genes: WP_090725484.1 or WP_090726397.1

30. O-antigen unit (O5) translocase
   H+ [periplasm] + Undecaprenyl diphosphate galactose-rhamnose-mannose-abequose-acetyl [cytosol] => H+ [cytosol] + Undecaprenyl diphosphate galactose-rhamnose-mannose-abequose-acetyl [periplasm]

31. O-antigen unit (O5) translocase
   Undecaprenyl diphosphate galactose-rhamnose-mannose-abequose-acetyl [periplasm] => Undecaprenyl diphosphate galactose-rhamnose-mannose-abequose-acetyl [extracellular space]

32. Octadecanoate transport via proton symport
   H+ [periplasm] + Octadecanoate (n-C18:0) [periplasm] => H+ [cytosol] + Octadecanoate (n-C18:0) [cytosol]
   Genes: WP_090728505.1

33. Octadecenoate transport via proton symport
   H+ [periplasm] + Octadecenoate (n-C18:1) [periplasm] => H+ [cytosol] + Octadecenoate (n-C18:1) [cytosol]
   Genes: WP_090728505.1

34. Phosphate transport in/out via three Na+ symporter
   3 Sodium [extracellular space] + Phosphate [extracellular space] => 3 Sodium [cytosol] + Phosphate [cytosol]
   Genes: WP_090725232.1

35. Putrescine transport via ABC system, EC 3.6.3.31
   ATP [cytosol] + H2O [cytosol] + Putrescine [extracellular space] => ADP [cytosol] + H+ [cytosol] + Phosphate [cytosol] + Putrescine [cytosol]
   Genes: (WP_090724935.1 and WP_090724938.1 and WP_090724941.1 and WP_090724944.1) or (WP_090729735.1 and WP_090729737.1 and WP_090729740.1 and WP_090729742.1)

36. Ferredoxin:NAD oxidoreductase ( 2 protons traslocation)
   3 H+ [cytosol] + NAD+ [cytosol] + Ferredoxin (reduced form 4:2) [cytosol] => NADH [cytosol] + 2 H+ [extracellular space] + Ferredoxin (oxidized form 4:2) [cytosol]
   Genes: WP_090728797.1 and WP_090728798.1 and WP_090728799.1 and WP_090728800.1 and WP_090728801.1 and WP_090728802.1

37. Sulfate transport in via proton symport
   H+ [extracellular space] + Sulfate [extracellular space] => H+ [cytosol] + Sulfate [cytosol]
   Genes: WP_090725541.1 or WP_090727090.1

38. Spermidine transport via ABC system, EC 3.6.3.31
   ATP [cytosol] + H2O [cytosol] + Spermidine [extracellular space] => ADP [cytosol] + H+ [cytosol] + Phosphate [cytosol] + Spermidine [cytosol]
   Genes: WP_090729735.1 and WP_090729737.1 and WP_090729740.1 and WP_090729742.1

39. Sulfur diffusion
   Sulfur [extracellular space] <=> Sulfur [cytosol]
   Genes: none (spontaneous)

40. Succinate transport via diffusion (periplasm to cytosol)
   H+ [periplasm] + Succinate [periplasm] => H+ [cytosol] + Succinate [cytosol]

41. Sulfate transport via ABC system, EC 3.6.3.25
   ATP [cytosol] + H2O [cytosol] + Sulfate [extracellular space] => ADP [cytosol] + H+ [cytosol] + Phosphate [cytosol] + Sulfate [cytosol]
   Genes: WP_090723877.1

42. Thiamine transport via ABC system
   ATP [cytosol] + H2O [cytosol] + Thiamin [extracellular space] => ADP [cytosol] + H+ [cytosol] + Phosphate [cytosol] + Thiamin [cytosol]
   Genes: WP_090725855.1 and WP_090725857.1 and WP_090725859.1

43. Thiosulfate transport via ABC system, EC 3.6.3.25
   ATP [cytosol] + H2O [cytosol] + Thiosulfate [extracellular space] => ADP [cytosol] + H+ [cytosol] + Phosphate [cytosol] + Thiosulfate [cytosol]
   Genes: WP_090723877.1

44. Uracil transport in via proton symport
   H+ [extracellular space] + Uracil [extracellular space] => H+ [cytosol] + Uracil [cytosol]
   Genes: WP_090728263.1

45. Zinc transport out via antiport
   Zinc [cytosol] + H+ [extracellular space] + Potassium [extracellular space] => H+ [cytosol] + Potassium [cytosol] + Zinc [extracellular space]
   Genes: WP_090723862.1

46. Nitrite transport in via proton symport, reversible
   H+ [extracellular space] + Nitrite [extracellular space] <=> H+ [cytosol] + Nitrite [cytosol]
   Genes: WP_090729482.1

47. Nitrate transport in via nitrite antiport
   Nitrite [cytosol] + Nitrate [extracellular space] => Nitrate [cytosol] + Nitrite [extracellular space]
   Genes: WP_090729482.1

Genes: WP_090730576.1, WP_090729810.1, WP_090728363.1, WP_090723862.1, WP_090726785.1, WP_090726009.1, WP_090726617.1, WP_090729515.1, WP_090729242.1, WP_090730316.1, WP_090726331.1, WP_090729374.1, WP_090729377.1, WP_090730453.1, WP_090727535.1, WP_090728424.1, WP_090731089.1, WP_090731091.1, WP_090731092.1, WP_090731094.1, WP_090726462.1, WP_090726483.1, WP_090728686.1, WP_090726250.1, WP_090730737.1, WP_090727080.1, WP_090729378.1, WP_090727991.1, WP_090727993.1, WP_090727995.1, WP_090727997.1, WP_090728001.1, WP_090728004.1, WP_090725484.1, WP_090726397.1, WP_090729482.1, WP_090728505.1, WP_090725232.1, WP_090724935.1, WP_090724938.1, WP_090724941.1, WP_090724944.1, WP_090729735.1, WP_090729737.1, WP_090729740.1, WP_090729742.1, WP_090728797.1, WP_090728798.1, WP_090728799.1, WP_090728800.1, WP_090728801.1, WP_090728802.1, WP_090725541.1, WP_090727090.1, WP_090723877.1, WP_090725855.1, WP_090725857.1, WP_090725859.1, WP_090728263.1

Subsystem: Transport